Organism: Denitratisoma oestradiolicum DSM 16959, genome GCF_902813185.1 (Betaproteobacteria); 9 of 18 orthologous groups of one pathway present.

- GpsA, Glycerol-3-phosphate dehydrogenase (COG0240; EC 1.1.1.94): DENOEST_RS02015 (WP_145770519.1, 325 aa)
  (1) sn-glycerol 3-phosphate + NAD(+) = dihydroxyacetone phosphate + NADH + H(+). (2) sn-glycerol 3-phosphate + NADP(+) = dihydroxyacetone phosphate + NADPH + H(+)
- LldD, Isopentenyl-diphosphate delta-isomerase (COG1304; EC 5.3.3.2): DENOEST_RS12775 (WP_170228325.1, 393 aa)
  isopentenyl diphosphate = dimethylallyl diphosphate
- Dxr, 1-deoxy-D-xylulose 5-phosphate reductoisomerase (COG0743; EC 1.1.1.267): DENOEST_RS04295 (WP_145771574.1, 393 aa)
  2-C-methyl-D-erythritol 4-phosphate + NADP(+) = 1-deoxy-D-xylulose 5-phosphate + NADPH + H(+)
- IspA, Geranylgeranyl pyrophosphate synthase (COG0142; EC 2.5.1.10): DENOEST_RS04610 (WP_145771728.1, 292 aa), DENOEST_RS12405 (WP_145771143.1, 322 aa)
  isopentenyl diphosphate + (2E)-geranyl diphosphate = (2E,6E)-farnesyl diphosphate + diphosphate
- IspD, 2-C-methyl-D-erythritol 4-phosphate cytidylyltransferase (COG1211; EC 2.7.7.60): DENOEST_RS03880 (WP_145771784.1, 230 aa)
  2-C-methyl-D-erythritol 4-phosphate + CTP + H(+) = 4-CDP-2-C-methyl-D-erythritol + diphosphate
- IspE, 4-diphosphocytidyl-2-C-methyl-D-erythritol 2-phosphate synthase (COG1947; EC 2.7.1.148): DENOEST_RS17335 (WP_145769513.1, 283 aa)
  4-CDP-2-C-methyl-D-erythritol + ATP = 4-CDP-2-C-methyl-D-erythritol 2-phosphate + ADP + H(+)
- IspF, 2-C-methyl-D-erythritol 2,4-cyclodiphosphate synthase (COG0245; EC 4.6.1.12): DENOEST_RS03885 (WP_145771785.1, 167 aa)
  4-CDP-2-C-methyl-D-erythritol 2-phosphate = 2-C-methyl-D-erythritol 2,4-cyclic diphosphate + CMP
- IspG, 4-hydroxy-3-methylbut-2-enyl diphosphate synthase IspG/GcpE (COG0821; EC 1.17.7.1;EC 1.17.7.3): DENOEST_RS13180 (WP_145772156.1, 413 aa)
  (2E)-4-hydroxy-3-methylbut-2-enyl diphosphate + 2 oxidized [2Fe-2S]-[ferredoxin] + H2O = 2-C-methyl-D-erythritol 2,4-cyclic diphosphate + 2 reduced [2Fe-2S]-[ferredoxin] + H(+); (2E)-4-hydroxy-3-methylbut-2-enyl diphosphate + oxidized [flavodoxin] + H2O + 2 H(+) = 2-C-methyl-D-erythritol 2,4-cyclic diphosphate + reduced [flavodoxin]
- IspH, 4-Hydroxy-3-methylbut-2-enyl diphosphate reductase IspH (COG0761; EC 1.17.7.4): DENOEST_RS04175 (WP_145771596.1, 308 aa)
  (1) isopentenyl diphosphate + 2 oxidized [2Fe-2S]-[ferredoxin] + H2O = (2E)-4-hydroxy-3-methylbut-2-enyl diphosphate + 2 reduced [2Fe-2S]-[ferredoxin] + 2 H(+). (2) dimethylallyl diphosphate + 2 oxidized [2Fe-2S]-[ferredoxin] + H2O = (2E)-4-hydroxy-3-methylbut-2-enyl diphosphate + 2 reduced [2Fe-2S]-[ferredoxin] + 2 H(+)
Not found in this genome: GlpA (COG0578), DAK1 (COG2376), GldA (COG0371), PksG (COG3425), HMG1 (COG1257), ERG12 (COG1577), ERG8 (COG3890), MVD1 (COG3407), Idi (COG1443)

Pathway or system: Isoprenoid biosynthesis.
